# Folate transport and metabolism - Paenibacillus tundrae
KEGG pathway ptun04981
Organism: Paenibacillus tundrae (Prokaryotes > Bacteria > Bacilli > Paenibacillus)
Genes are placed on KEGG's reference pathway by orthology. The organism may not use every step.
Only part of this genome's gene assignments is listed here.
Class: Organismal Systems > Digestive system

[Genes]
metH (V6W81_17430): 5-methyltetrahydrofolate--homocysteine methyltransferase [K00548; EC 2.1.1.13]
glyA (V6W81_26430): glycine hydroxymethyltransferase [K00600; EC 2.1.2.1]
